# Protein translocation > peroxisome > importomer translocation system > receptor export system > Pex1-Pex6 subcomplex > component Pex6

Organism: Physcomitrium patens
Source: MapMan bin assignment (PLAZA 5.0)

Genes assigned to this bin (1):
- LOC112294610 (peroxisomal ATPase PEX6)

Identifier: 23.4.1.5.1.2
Parent bin: Protein translocation > peroxisome > importomer translocation system > receptor export system > Pex1-Pex6 subcomplex
